C5-Branched dibasic acid metabolism - Herbaspirillum frisingense
KEGG pathway hfr00660
Organism: Herbaspirillum frisingense (Prokaryotes > Bacteria > Betaproteobacteria > Herbaspirillum)
Genes are placed on KEGG's reference pathway by orthology. The organism may not use every step.
Class: Metabolism > Carbohydrate metabolism

Isoleucine biosynthesis, pyruvate => 2-oxobutanoate (module M00535, partly present)
1. Pyruvate => (R)-2-Methylmalate. Reaction R07399. No gene is listed for this step.
2. (R)-2-Methylmalate <=> 2-Methylmaleate. (R)-2-Methylmalate <=> 2-Methylmaleate + H2O (R03896, EC 4.2.1.35). Catalysed by 3-isopropylmalate/(R)-2-methylmalate dehydratase large subunit: leuC (G5S34_18095); 3-isopropylmalate/(R)-2-methylmalate dehydratase small subunit: leuD (G5S34_18090).
3. 2-Methylmaleate <=> D-erythro-3-Methylmalate. 2-Methylmaleate + H2O <=> D-erythro-3-Methylmalate (R03898, EC 4.2.1.35). Catalysed by 3-isopropylmalate/(R)-2-methylmalate dehydratase large subunit: leuC; 3-isopropylmalate/(R)-2-methylmalate dehydratase small subunit: leuD.
4. D-erythro-3-Methylmalate <=> 2-Oxobutanoate. 2-Oxobutanoate + CO2 + NADH + H+ <=> D-erythro-3-Methylmalate + NAD+ (R00994, EC 1.1.1.85). Catalysed by 3-isopropylmalate dehydrogenase: leuB (G5S34_18085).

Further reactions
* Pyruvate => Parapyruvate. Parapyruvate <=> 2 Pyruvate (R00008, EC 4.1.3.17). Catalysed by 4-hydroxy-4-methyl-2-oxoglutarate aldolase: G5S34_03065, G5S34_14870, G5S34_15260.
* Pyruvate => (S)-2-Acetolactate. (S)-2-Acetolactate + CO2 <=> 2 Pyruvate (R00226, EC 2.2.1.6). Catalysed by acetolactate synthase I/II/III large subunit: G5S34_01330, G5S34_07785, G5S34_09585, G5S34_23490; acetolactate synthase I/III small subunit: ilvN (G5S34_09590).
* Itaconate <=> Itaconyl-CoA. ATP + Itaconate + CoA <=> ADP + Orthophosphate + Itaconyl-CoA (R02404, EC 6.2.1.5). Catalysed by succinyl-CoA synthetase alpha subunit: sucD (G5S34_03510); succinyl-CoA synthetase beta subunit: sucC (G5S34_03505).
* Itaconyl-CoA <=> Itaconate. Succinyl-CoA + Itaconate <=> Succinate + Itaconyl-CoA (R02407, EC 2.8.3.-). Catalysed by itaconate CoA-transferase: G5S34_14660.
* (S)-2-Methylmalate <=> (3S)-Citramalyl-CoA. Succinyl-CoA + (S)-2-Methylmalate <=> Succinate + (3S)-Citramalyl-CoA (R03154, EC 2.8.3.22). Catalysed by itaconate CoA-transferase: G5S34_14660.
